Auritidibacter ignavus BABAE-1
==============================

Carbohydrate-active enzymes of this genome, by CAZy family (locus or protein name [GenBank protein]).
Taxonomy ID: 678932
Lineage: cellular organisms; Bacteria; Bacillati; Actinomycetota; Actinomycetes; Micrococcales; Micrococcaceae; Auritidibacter
Glycoside Hydrolases (GH) in 14 proteins; GlycosylTransferases (GT) in 13 proteins; Carbohydrate Esterases (CE) in 2 proteins; Carbohydrate-Binding Modules (CBM) in 5 proteins

GH13
  QDX25_08230 [WGH80783.1]
  QDX25_10965 (GtfA) [WGH81290.1]
  QDX25_06910 (TreY) [WGH80554.1]
  QDX25_06905 (TreZ) [WGH82802.1]
  QDX25_06965 [WGH82803.1]
GH65
  QDX25_09825 [WGH81075.1]
GH77
  QDX25_02850 (MalQ) [WGH82120.1]
GH184
  QDX25_05865 [WGH82668.1]
GHnc
  QDX25_07815 [WGH80707.1]
  QDX25_06020 [WGH82696.1]
GHnc+CBM50
  QDX25_00305 [WGH81662.1]
GT2
  QDX25_02970 [WGH82142.1]
GT4
  QDX25_08515 [WGH80836.1]
  QDX25_02845 [WGH82119.1]
  QDX25_02815 (GlgA) [WGH82113.1]
  QDX25_05145 [WGH82539.1]
  QDX25_04910 [WGH82493.1]
GT4+GT4
  QDX25_01425 [WGH81870.1]
  QDX25_01405 [WGH81866.1]
GT28
  QDX25_04120 (MurG) [WGH82348.1]
GT39
  QDX25_06040 [WGH82700.1]
GT51
  QDX25_11715 [WGH81431.1]
GT119
  QDX25_09060 [WGH80937.1]
GTnc
  QDX25_06115 [WGH82712.1]
CE9
  QDX25_01025 [WGH81796.1]
CE14
  QDX25_06205 (McA) [WGH82792.1]
CBM48+GH13
  QDX25_06960 (GlgB) [WGH80560.1]
  QDX25_06985 (GlgX) [WGH80563.1]
CBM50
  QDX25_08070 [WGH80754.1]
CBM50+CBM50+CBM50+CBM50+GH23
  QDX25_04195 [WGH82363.1]